One subsystem of 1585976.5 (emmamglass/ProbioticsAndWomensHealth), a genome-scale metabolic model of Bergeyella cardium: 9 reactions and 12 genes.
The model file names no subsystems; reactions are grouped by the subsystem or pathway that their identifiers have in BiGG, VMH, KEGG or MetaCyc, so a group may be only a fragment of its pathway.
Gene identifiers with a prefix, such as bcad:DBX24_04525, appear to be sequence matches in KEGG and can belong to other species.

reaction | equation | compartment | EC | gene rule | PMID
5-phosphoribose isomerase | ribose-5-phosphate <-> D-Ribulose5-phosphate | cytosol | 5.3.1.6 | bcad:DBX24_04525 or pcay:FRD00_24375 | -
Erythrose-4-Phosphate Epimerase | D-Ribulose5-phosphate <-> D-Xylulose5-phosphate | cytosol | 5.1.3.1 | bcad:DBX24_08585 | -
Transketolase | D-Xylulose5-phosphate + alpha-D-Ribose 5-phosphate <-> Glyceraldehyde3-phosphate + Sedoheptulose7-phosphate | cytosol | 2.2.1.1 | bcad:DBX24_01990 or bcad:DBX24_01995 | -
D-Fructose 6-phosphate:D-glyceraldehyde-3-phosphate glycolaldehyde transferase | D-Xylulose5-phosphate + D-Erythrose4-phosphate <-> 6-O-phosphonato-beta-D-fructofuranose + Glyceraldehyde3-phosphate | cytosol | 2.2.1.1 | bcad:DBX24_01990 or bcad:DBX24_01995 | -
2-Deoxy-D-Ribose-5-Phosphate Acetaldehyde-Lyase (D-Glyceraldehyde-3-Phosphate-Forming) | deoxyribose-5-phosphate <-> Acetaldehyde + Glyceraldehyde3-phosphate | cytosol | 4.1.2.4 | bcad:DBX24_09045 or tid:Thein_0176 | -
Transaldolase | Glyceraldehyde3-phosphate + Sedoheptulose7-phosphate <-> D-fructose-6-phosphate + D-Erythrose4-phosphate | cytosol | 2.2.1.2 | bcad:DBX24_00410 | -
D-Glucono-1,5-lactone lactonohydrolase | Gluconolactone + H2O <-> GLCN + H+ | cytosol | 3.1.1.17 | psl:Psta_4204 | -
Phosphoglucomutase | Ribose 1-phosphate <-> alpha-D-Ribose 5-phosphate | cytosol | 5.4.2.2, 5.4.2.7 | scou:SCORR_v1c07590 or bcad:DBX24_09225 | -
5-phosphoribose pyrophosphorylase | ATP + ribose-5-phosphate <-> AMP + H+ + PRPP | cytosol | 2.7.6.1 | bcad:DBX24_02865 | -

Subsystem: Pentose phosphate pathway